# Mismatch repair - Oceaniradius stylonematis
KEGG pathway ost03430
Organism: Oceaniradius stylonematis (Prokaryotes > Bacteria > Alphaproteobacteria > Oceaniradius)
Genes are placed on KEGG's reference pathway by orthology. The organism may not use every step.
Class: Genetic Information Processing > Replication and repair

## Genes
* mutS (ABWH87_01915): (GenBank) DNA mismatch repair protein MutS [K03555]
* mutL (ABWH87_01245): (GenBank) DNA mismatch repair endonuclease MutL [K03572]
* ABWH87_12075: UvrD-helicase domain-containing protein [K03657; EC 5.6.2.4]
* xseA (ABWH87_00910): (GenBank) exodeoxyribonuclease VII large subunit [K03601; EC 3.1.11.6]
* ABWH87_03535: exodeoxyribonuclease VII small subunit [K03602; EC 3.1.11.6]
* recJ (ABWH87_08375): (GenBank) single-stranded-DNA-specific exonuclease RecJ [K07462; EC 3.1.-.-]
* ABWH87_08175: single-stranded DNA-binding protein [K03111]
* ssb (ABWH87_08975): (GenBank) single-stranded DNA-binding protein [K03111]
* dnaE (ABWH87_05885): (GenBank) DNA polymerase III subunit alpha [K02337; EC 2.7.7.7]
* dnaN (ABWH87_02275): (GenBank) DNA polymerase III subunit beta [K02338; EC 2.7.7.7]
* ABWH87_02445: DNA polymerase III subunit gamma/tau [K02343; EC 2.7.7.7]
* holA (ABWH87_17450): (GenBank) DNA polymerase III subunit delta [K02340; EC 2.7.7.7]
* ABWH87_08715: DNA polymerase III subunit delta' [K02341; EC 2.7.7.7]
* ABWH87_11345: exonuclease domain-containing protein [K02342; EC 2.7.7.7]
* dnaQ (ABWH87_17510): (GenBank) DNA polymerase III subunit epsilon [K02342; EC 2.7.7.7]
* ABWH87_05205: DNA polymerase III subunit chi [K02339; EC 2.7.7.7]
* ligA (ABWH87_12160): (GenBank) NAD-dependent DNA ligase LigA [K01972; EC 6.5.1.2]
